A KEGG organism pathway
Organism: Microbacterium testaceum (Prokaryotes > Bacteria > Actinomycetota > Microbacterium)
Projected from a reference pathway through KEGG orthologs, so not all of it need apply to this organism.

Reaction sequence 1 (genes listed for only part of it)
(1) D-Glucose 1-phosphate => ADP-glucose. ATP + D-Glucose 1-phosphate <=> Diphosphate + ADP-glucose (R00948, EC 2.7.7.27). Catalysed by glucose-1-phosphate adenylyltransferase: glgC (MTES_3627).
(2) ADP-glucose => Amylose. Reaction R02421. No gene is listed for this step.
(3) Amylose <=> Starch (R02110, EC 2.4.1.18). Catalysed by 1,4-alpha-glucan branching enzyme: MTES_3286.
(4) Starch => Maltodextrin. Starch + n H2O <=> (n+1) Maltodextrin (R11261, EC 3.2.1.68). Catalysed by isoamylase: MTES_1011.
(5) Maltodextrin <=> 1-alpha-D-[(1->4)-alpha-D-Glucosyl](n-1)-alpha-D-glucopyranoside (R01824, EC 5.4.99.15). Catalysed by (1->4)-alpha-D-glucan 1-alpha-D-glucosylmutase: MTES_1010.
(6) 1-alpha-D-[(1->4)-alpha-D-Glucosyl](n-1)-alpha-D-glucopyranoside => alpha,alpha-Trehalose. 1-alpha-D-[(1->4)-alpha-D-Glucosyl](n-1)-alpha-D-glucopyranoside + H2O <=> alpha,alpha-Trehalose + Maltodextrin (R11256, EC 3.2.1.141). Catalysed by maltooligosyltrehalose trehalohydrolase: MTES_1009.

Reaction sequence 2
(1) Starch => D-Glucose 1-phosphate. Starch + Orthophosphate <=> Amylose + D-Glucose 1-phosphate (R02111, EC 2.4.1.1). Catalysed by glycogen phosphorylase: MTES_0374; glycogen debranching enzyme: MTES_3288.
(2) D-Glucose 1-phosphate <=> D-Glucose 6-phosphate (R08639, EC 5.4.2.2). Catalysed by phosphoglucomutase: pgm (MTES_2101).

Further reactions
* D-Glucose 1-phosphate => UDP-glucose. UTP + D-Glucose 1-phosphate <=> Diphosphate + UDP-glucose (R00289, EC 2.7.7.9). Catalysed by UTP--glucose-1-phosphate uridylyltransferase: galU (MTES_2805).
* D-Glucose => D-Glucose 6-phosphate. ATP + D-Glucose <=> ADP + D-Glucose 6-phosphate (R00299, EC 2.7.1.2). Catalysed by glucokinase: MTES_2602; glucokinase: MTES_0119, MTES_1436.
* alpha,alpha-Trehalose => D-Glucose + beta-D-Glucose 1-phosphate. alpha,alpha-Trehalose + Orthophosphate <=> D-Glucose + beta-D-Glucose 1-phosphate (R02727, EC 2.4.1.64). Catalysed by alpha,alpha-trehalose phosphorylase: MTES_2627.
* D-Glucose 6-phosphate <=> D-Fructose 6-phosphate (R00771, EC 5.3.1.9). Catalysed by glucose-6-phosphate isomerase: pgi (MTES_0009), pgiA (MTES_3653); glucose-6-phosphate isomerase, archaeal: MTES_1125.
* UDP-glucose + D-Glucose 6-phosphate => alpha,alpha'-Trehalose 6-phosphate. UDP-glucose + alpha-D-Glucose 6-phosphate <=> UDP + alpha,alpha'-Trehalose 6-phosphate (R02737, EC 2.4.1.15). Catalysed by trehalose 6-phosphate synthase: MTES_3191.
* alpha,alpha'-Trehalose 6-phosphate => alpha,alpha-Trehalose. alpha,alpha'-Trehalose 6-phosphate + H2O <=> alpha,alpha-Trehalose + Orthophosphate (R02778, EC 3.1.3.12). Catalysed by trehalose 6-phosphate phosphatase: MTES_3192.
* D-Glucose 1-phosphate + ADP-glucose => alpha-Maltose 1-phosphate. ADP-glucose + D-Glucose 1-phosphate <=> ADP + alpha-Maltose 1-phosphate (R11530, EC 2.4.1.342). Catalysed by alpha-maltose-1-phosphate synthase: MTES_3626.
* alpha-Maltose 1-phosphate => Amylose. alpha-Maltose 1-phosphate + Amylose(n) <=> Orthophosphate + Amylose(n+2) (R09994, EC 2.4.99.16). Catalysed by starch synthase (maltosyl-transferring): MTES_3287.
* Cellobiose => D-Glucose. Cellobiose + H2O <=> 2 D-Glucose (R00306, EC 3.2.1.21). Catalysed by beta-glucosidase: MTES_1715, MTES_1988, MTES_2035, MTES_2447, MTES_2855; beta-glucosidase: MTES_1223, MTES_1957.
* Cellobiose => 6-Phospho-beta-D-glucosyl-(1,4)-D-glucose. Protein N(pi)-phospho-L-histidine + Cellobiose <=> Protein histidine + 6-Phospho-beta-D-glucosyl-(1,4)-D-glucose (R11172, EC 2.7.1.205). Catalysed by cellobiose PTS system EIIB component: MTES_0608.
* 6-Phospho-beta-D-glucosyl-(1,4)-D-glucose => D-Glucose 6-phosphate + D-Glucose. 6-Phospho-beta-D-glucosyl-(1,4)-D-glucose + H2O <=> D-Glucose + D-Glucose 6-phosphate (R00839, EC 3.2.1.86). Catalysed by 6-phospho-beta-glucosidase: MTES_1914.
* Cellulose => Cellodextrin. Cellulose + H2O <=> Cellulose + Cellodextrin (R11307, EC 3.2.1.4). Catalysed by endoglucanase: MTES_0141, MTES_2860.
* Cellodextrin => Cellobiose + D-Glucose. Cellodextrin + (n-2) H2O <=> (n-2) D-Glucose + Cellobiose (R02887, EC 3.2.1.21). Catalysed by beta-glucosidase: MTES_1715, MTES_1988, MTES_2035, MTES_2447, MTES_2855; beta-glucosidase: MTES_1223, MTES_1957.
* Cellodextrin <=> Cellobiose (R11308, EC 3.2.1.4). Catalysed by endoglucanase: MTES_0141, MTES_2860.
* Starch <=> Dextrin + Maltose (R02112, EC 3.2.1.133). Catalysed by cyclomaltodextrinase / maltogenic alpha-amylase / neopullulanase: MTES_2151.
* Maltose => D-Glucose. Maltose + H2O <=> 2 D-Glucose (R00028, EC 3.2.1.20). Catalysed by alpha-glucosidase: MTES_1344, MTES_2158.
* Maltose => alpha-Maltose 1-phosphate. ATP + Maltose <=> ADP + alpha-Maltose 1-phosphate (R09945, EC 2.7.1.175). Catalysed by maltokinase: MTES_3150.
* Cyclomaltodextrin => Maltodextrin. Cyclomaltodextrin + H2O <=> Maltodextrin (R03122, EC 3.2.1.54). Catalysed by cyclomaltodextrinase / maltogenic alpha-amylase / neopullulanase: MTES_2151.
* Maltodextrin => Maltose. Maltodextrin + H2O <=> Maltose (R11262, EC 3.2.1.133). Catalysed by cyclomaltodextrinase / maltogenic alpha-amylase / neopullulanase: MTES_2151.
* Sucrose => D-Glucose + D-Fructose. Sucrose + H2O <=> D-Fructose + D-Glucose (R00801, EC 3.2.1.20, 3.2.1.26). Catalysed by alpha-glucosidase: MTES_1344, MTES_2158; beta-fructofuranosidase: MTES_1209, MTES_2163.
* D-Fructose => D-Fructose 6-phosphate. ATP + D-Fructose <=> ADP + D-Fructose 6-phosphate (R00760, EC 2.7.1.4). Catalysed by fructokinase: MTES_1210.
* Sucrose 6-phosphate => D-Fructose + D-Glucose 6-phosphate. Sucrose 6-phosphate + H2O <=> D-Fructose + D-Glucose 6-phosphate (R03921, EC 3.2.1.26). Catalysed by beta-fructofuranosidase: MTES_1209, MTES_2163.
* Sucrose => D-Fructose + Amylose. Sucrose + Amylose <=> D-Fructose + Amylose (R01823, EC 2.4.1.4). Catalysed by amylosucrase: MTES_2750.
* beta-D-Glucoside => D-Glucose. beta-D-Glucoside + H2O <=> D-Glucose + ROH (R03527, EC 3.2.1.21). Catalysed by beta-glucosidase: MTES_1715, MTES_1988, MTES_2035, MTES_2447, MTES_2855; beta-glucosidase: MTES_1223, MTES_1957.

Other genes on the map
* MTES_0885: cellobiohydrolase

The pathway described above: Starch and sucrose metabolism - Microbacterium testaceum
KEGG pathway mts00500
Class: Metabolism > Carbohydrate metabolism
